Protein biosynthesis > aminoacyl-tRNA synthetase activities > glutamyl-tRNA-dependent amidotransferase complex > component GatB
Eucalyptus grandis, MapMan bin assignment (PLAZA 5.0)

Identifier: 17.2.8.2
Parent bin: Protein biosynthesis > aminoacyl-tRNA synthetase activities > glutamyl-tRNA-dependent amidotransferase complex

Genes assigned to this bin (2):
- LOC104414383 (glutamyl-tRNA(Gln) amidotransferase subunit B, chloroplastic/mitochondrial)
- LOC104453048 (glutamyl-tRNA(Gln) amidotransferase subunit B, chloroplastic/mitochondrial)
